S-methyl-5'-thioadenosine degradation II

Organism: Synechococcus elongatus PCC 7942
Source: SynelCyc 26.5
This pathway was predicted computationally in this organism.

Identifier: PWY-6756
Synonyms: methylthioadenosine degradation II
Pathway class: S-methyl-5'-thioadenosine Degradation
Linked pathways: S-methyl-5'-thioadenosine -> spermine biosynthesis -> spermidine biosynthesis I
Evidence: computational

Reactions in order:
1. S-methyl-5'-thioadenosine + phosphate => adenine + S-methyl-5-thio-α-D-ribose 1-phosphate (EC 2.4.2.28; 5-METHYLTHIOADENOSINE-PHOSPHORYLASE-RXN)
   enzyme: Methylthioadenosine phosphorylase, encoded by mtaP (SYNPCC7942_0923)

Genes (1): mtaP
